RNA polymerase in Stella humosa ATCC 43930

Genome GCF_006738645.1 (Alphaproteobacteria); 7 of 16 orthologous groups present.

- RpoA, DNA-directed RNA polymerase, alpha subunit/40 kD subunit (COG0202): STVA_RS04340 (WP_123689792.1, 340 aa)
- RpoB, DNA-directed RNA polymerase, beta subunit/140 kD subunit (COG0085): STVA_RS04185 (WP_123687737.1, 1399 aa)
- RpoC, DNA-directed RNA polymerase, beta' subunit/160 kD subunit (COG0086): STVA_RS04190 (WP_123687736.1, 1388 aa)
- RpoD, DNA-directed RNA polymerase, sigma subunit (sigma70/sigma32) (COG0568): STVA_RS01450 (WP_123687686.1, 645 aa), STVA_RS08170 (WP_123689117.1, 304 aa), STVA_RS25920 (WP_123690631.1, 294 aa), STVA_RS28265 (WP_245978446.1, 906 aa)
- RpoE, DNA-directed RNA polymerase specialized sigma subunit, sigma24 family (COG1595): STVA_RS03110 (WP_170221590.1, 204 aa), STVA_RS03390 (WP_123694205.1, 173 aa), STVA_RS03890 (WP_197735782.1, 227 aa), STVA_RS04930 (WP_197735788.1, 188 aa), STVA_RS07055 (WP_170216416.1, 171 aa), STVA_RS07705 (WP_123689195.1, 196 aa), STVA_RS07940 (WP_123689153.1, 206 aa), STVA_RS12360 (WP_123688243.1, 172 aa), STVA_RS12930 (WP_123688812.1, 298 aa), STVA_RS14850 (WP_170216351.1, 276 aa), STVA_RS17845 (WP_170216641.1, 292 aa), STVA_RS17855 (WP_245978478.1, 219 aa), STVA_RS18555 (WP_123693324.1, 197 aa), STVA_RS24860 (WP_170216527.1, 206 aa), STVA_RS25430 (WP_123690787.1, 198 aa), STVA_RS27300 (WP_123690167.1, 179 aa)
- RpoN, DNA-directed RNA polymerase specialized sigma subunit, sigma54 homolog (COG1508): STVA_RS00380 (WP_123690067.1, 494 aa)
- RpoZ, DNA-directed RNA polymerase, subunit K/omega (COG1758): STVA_RS15940 (WP_123694967.1, 125 aa)
Not found in this genome: RpoE (COG3343), RpoEps (COG5503), RpoF (COG1460), FliA (COG1191), RPB5 (COG2012), RPB7 (COG1095), RPB9 (COG1594), RPB11 (COG1761), RPC10 (COG1996)
